RNA biosynthesis > RNA polymerase II-dependent transcription > transcription co-activation > MEDIATOR complex > regulatory kinase module > component MED13
Oryza sativa ssp. indica, MapMan bin assignment (PLAZA 5.0)

Identifier: 15.3.4.4.4.2
Parent bin: RNA biosynthesis > RNA polymerase II-dependent transcription > transcription co-activation > MEDIATOR complex > regulatory kinase module

Genes assigned to this bin (1):
- OsR498G0510950800.01
